Tyrosine metabolism - Chamaea fasciata (wrentit)
KEGG pathway cfai00350
Organism: Chamaea fasciata (wrentit) (Eukaryotes > Animals > Birds > Passeriformes)
Projected from a reference pathway through KEGG orthologs, so not all of it need apply to this organism.
Only part of this genome's gene assignments is listed here.
Class: Metabolism > Amino acid metabolism

Thyroid hormone biosynthesis, tyrosine => triiodothyronine/thyroxine (module M00043, complete in this genome)
1. L-Tyrosine => 3-Iodo-L-tyrosine. Hydroiodic acid + 3-Iodo-L-tyrosine <=> Iodine + L-Tyrosine (R03539, EC 1.11.1.8). Catalysed by thyroid peroxidase: TPO (136287840).
2. 3-Iodo-L-tyrosine => 3,5-Diiodo-L-tyrosine. Hydroiodic acid + 3,5-Diiodo-L-tyrosine <=> 3-Iodo-L-tyrosine + Iodine (R03973, EC 1.11.1.8). Catalysed by thyroid peroxidase: TPO.
3. 3,5-Diiodo-L-tyrosine => Triiodothyronine. 3-Iodo-L-tyrosine + 3,5-Diiodo-L-tyrosine + Hydrogen peroxide <=> Triiodothyronine + Dehydroalanine + 2 H2O (R03953, EC 1.11.1.8). Catalysed by thyroid peroxidase: TPO.
4. From the product of step 2: 3,5-Diiodo-L-tyrosine => Thyroxine. 2 3,5-Diiodo-L-tyrosine + Hydrogen peroxide <=> Thyroxine + Dehydroalanine + 2 H2O (R03208, EC 1.11.1.8). Catalysed by thyroid peroxidase: TPO.

Catecholamine biosynthesis, tyrosine => dopamine => noradrenaline => adrenaline (module M00042, complete in this genome)
1. L-Tyrosine => 3,4-Dihydroxy-L-phenylalanine. L-Tyrosine + Oxygen <=> 3,4-Dihydroxy-L-phenylalanine + H2O (R00731, EC 1.14.18.1). Catalysed by tyrosinase: TYR (136285892). Alternatively: Tetrahydrobiopterin + L-Tyrosine + Oxygen <=> 3,4-Dihydroxy-L-phenylalanine + Dihydrobiopterin + H2O (R01815, EC 1.14.16.2). Catalysed by tyrosine 3-monooxygenase: 136290343, TH (136292253).
2. 3,4-Dihydroxy-L-phenylalanine => Dopamine. 3,4-Dihydroxy-L-phenylalanine <=> Dopamine + CO2 (R02080, EC 4.1.1.28). Catalysed by aromatic-L-amino-acid/L-tryptophan decarboxylase: DDC (136291035).
3. Dopamine => L-Noradrenaline. Reaction R02535.
4. L-Noradrenaline => L-Adrenaline. S-Adenosyl-L-methionine + L-Noradrenaline <=> S-Adenosyl-L-homocysteine + L-Adrenaline (R02533, EC 2.1.1.28). Catalysed by phenylethanolamine N-methyltransferase: PNMT (136301955).

Tyrosine degradation, tyrosine => homogentisate (module M00044, partly present)
1. L-Tyrosine <=> 3-(4-Hydroxyphenyl)pyruvate. L-Tyrosine + 2-Oxoglutarate <=> 3-(4-Hydroxyphenyl)pyruvate + L-Glutamate (R00734, EC 2.6.1.1, 2.6.1.5). Catalysed by tyrosine aminotransferase: TAT (136295848); aspartate aminotransferase, cytoplasmic: GOT1 (136293935); aspartate aminotransferase, mitochondrial: GOT2 (136295810).
2. 3-(4-Hydroxyphenyl)pyruvate => Homogentisate. Reaction R02521.
3. Homogentisate => 4-Maleylacetoacetate. Homogentisate + Oxygen <=> 4-Maleylacetoacetate (R02519, EC 1.13.11.5). Catalysed by homogentisate 1,2-dioxygenase: HGD (136284859).
4. 4-Maleylacetoacetate <=> 4-Fumarylacetoacetate (R03181, EC 5.2.1.2). Catalysed by maleylacetoacetate isomerase: GSTZ1 (136292617).
5. 4-Fumarylacetoacetate => Acetoacetate + Fumarate. Acetoacetate + Fumarate <=> 4-Fumarylacetoacetate + H2O (R01364, EC 3.7.1.2). Catalysed by fumarylacetoacetase: FAH (136296764).

Further reactions
- 3,4-Dihydroxyphenylacetaldehyde => 3,4-Dihydroxyphenylacetate. 3,4-Dihydroxyphenylacetaldehyde + NAD+ + H2O <=> 3,4-Dihydroxyphenylacetate + NADH + H+ (R03300, EC 1.2.1.5). Catalysed by aldehyde dehydrogenase (NAD(P)+): 136291930.
- 3,4-Dihydroxyphenylacetaldehyde => 3,4-Dihydroxyphenylacetate. 3,4-Dihydroxyphenylacetaldehyde + NADP+ + H2O <=> 3,4-Dihydroxyphenylacetate + NADPH + H+ (R03302, EC 1.2.1.5). Catalysed by aldehyde dehydrogenase (NAD(P)+): 136291930.
- L-Dopachrome <=> 5,6-Dihydroxyindole-2-carboxylate (R03673, EC 5.3.3.12). Catalysed by dopachrome tautomerase: DCT (136286018).
- 5,6-Dihydroxyindole-2-carboxylate => 5,6-Indolequinone-2-carboxylic acid. 2 5,6-Dihydroxyindole-2-carboxylate + Oxygen <=> 2 5,6-Indolequinone-2-carboxylic acid + 2 H2O (R08965, EC 1.14.18.-). Catalysed by tyrosinase-related protein 1: TYRP1 (136288776).
- 5,6-Dihydroxyindole => Indole-5,6-quinone. 2 5,6-Dihydroxyindole + Oxygen <=> 2 Indole-5,6-quinone + 2 H2O (R04884, EC 1.14.18.1). Catalysed by tyrosinase: TYR.
- L-Tyrosine => Tyramine. L-Tyrosine <=> Tyramine + CO2 (R00736, EC 4.1.1.28). Catalysed by aromatic-L-amino-acid/L-tryptophan decarboxylase: DDC.
- 4-Hydroxyphenylacetaldehyde <=> 4-Hydroxyphenylacetate. 4-Hydroxyphenylacetaldehyde + NAD+ + H2O <=> 4-Hydroxyphenylacetate + NADH + H+ (R02695, EC 1.2.1.5). Catalysed by aldehyde dehydrogenase (NAD(P)+): 136291930.
- 3-Fumarylpyruvate => Pyruvate + Fumarate. 3-Fumarylpyruvate + H2O <=> Fumarate + Pyruvate (R01085, EC 3.7.1.5). Catalysed by acylpyruvate hydrolase: FAHD1 (136297719).
- Gentisate aldehyde => 2,5-Dihydroxybenzoate. 2,5-Dihydroxybenzoate + Hydrogen peroxide <=> Gentisate aldehyde + Oxygen + H2O (R02657, EC 1.2.3.1). Catalysed by aldehyde oxidase: AOX1 (136293197).
- 4-Hydroxyphenylacetaldehyde <=> 4-Hydroxyphenylacetate. 4-Hydroxyphenylacetaldehyde + NADP+ + H2O <=> 4-Hydroxyphenylacetate + NADPH + H+ (R02697, EC 1.2.1.5). Catalysed by aldehyde dehydrogenase (NAD(P)+): 136291930.
- L-Tyrosine => Dopaquinone. 3,4-Dihydroxy-L-phenylalanine + L-Tyrosine + Oxygen <=> Dopaquinone + 3,4-Dihydroxy-L-phenylalanine + H2O (R02078, EC 1.14.18.1). Catalysed by tyrosinase: TYR.
- 3-(4-Hydroxyphenyl)pyruvate <=> 2-Hydroxy-3-(4-hydroxyphenyl)propenoate (R03342, EC 5.3.2.1). Catalysed by phenylpyruvate tautomerase: 136298654.
- 3-Methoxy-4-hydroxyphenylacetaldehyde => Homovanillate. 3-Methoxy-4-hydroxyphenylacetaldehyde + NAD+ + H2O <=> Homovanillate + NADH + H+ (R04888, EC 1.2.1.5). Catalysed by aldehyde dehydrogenase (NAD(P)+): 136291930.
- 3-Methoxy-4-hydroxyphenylacetaldehyde => Homovanillate. 3-Methoxy-4-hydroxyphenylacetaldehyde + NADP+ + H2O <=> Homovanillate + NADPH + H+ (R04889, EC 1.2.1.5). Catalysed by aldehyde dehydrogenase (NAD(P)+): 136291930.
- 3,4-Dihydroxymandelaldehyde <=> 3,4-Dihydroxymandelate. 3,4-Dihydroxymandelaldehyde + NAD+ + H2O <=> 3,4-Dihydroxymandelate + NADH + H+ (R04882, EC 1.2.1.5). Catalysed by aldehyde dehydrogenase (NAD(P)+): 136291930.
- 3,4-Dihydroxymandelaldehyde <=> 3,4-Dihydroxymandelate. 3,4-Dihydroxymandelaldehyde + NADP+ + H2O <=> 3,4-Dihydroxymandelate + NADPH + H+ (R04883, EC 1.2.1.5). Catalysed by aldehyde dehydrogenase (NAD(P)+): 136291930.
- 3-Methoxy-4-hydroxyphenylglycolaldehyde => 3-Methoxy-4-hydroxymandelate. 3-Methoxy-4-hydroxyphenylglycolaldehyde + NAD+ + H2O <=> 3-Methoxy-4-hydroxymandelate + NADH + H+ (R04891, EC 1.2.1.5). Catalysed by aldehyde dehydrogenase (NAD(P)+): 136291930.
- 3-Methoxy-4-hydroxyphenylglycolaldehyde => 3-Methoxy-4-hydroxymandelate. 3-Methoxy-4-hydroxyphenylglycolaldehyde + NADP+ + H2O <=> 3-Methoxy-4-hydroxymandelate + NADPH + H+ (R04892, EC 1.2.1.5). Catalysed by aldehyde dehydrogenase (NAD(P)+): 136291930.
- 3,4-Dihydroxyphenylethyleneglycol <=> 3,4-Dihydroxymandelaldehyde. 3,4-Dihydroxyphenylethyleneglycol + NAD+ <=> 3,4-Dihydroxymandelaldehyde + NADH + H+ (R04880, EC 1.1.1.1). Catalysed by S-(hydroxymethyl)glutathione dehydrogenase / alcohol dehydrogenase: 136291353.

Modules complete in this genome
- Thyroid hormone biosynthesis, tyrosine => triiodothyronine/thyroxine (M00043)
- Catecholamine biosynthesis, tyrosine => dopamine => noradrenaline => adrenaline (M00042)
